Organism: Saccharopolyspora flava. Proteins placed by automatic annotation (unreviewed entries).

Sub-pathway: carbamoyl phosphate from L-arginine
Step 1 of 2: arginine deiminase (EC 3.5.3.6). Genes: arcA (SAMN05660874_03635, A0A1I6T4L0)
  L-arginine + H2O = L-citrulline + NH4(+) [RHEA:19597]

Pathway: L-arginine degradation via ADI pathway (amino-acid degradation) in Saccharopolyspora flava.
